MapMan bin: DNA damage response > DNA damage sensing and signalling > DNA double-strand break response kinase (ATM)
Species: Setaria italica
Database: MapMan bin assignment (PLAZA 5.0)
Identifier: 14.1.1
Parent bin: DNA damage response > DNA damage sensing and signalling

Genes assigned to this bin (1):
- Seita.5G071600
